Organism: Linum usitatissimum
Source: PlantRegMap

Targets with a motif in a conserved element (76):
Lus10020960.g Lus10028908.g Lus10008890.g Lus10039820.g Lus10036229.g Lus10039148.g Lus10030618.g Lus10039293.g Lus10043277.g Lus10002541.g Lus10017600.g Lus10013960.g Lus10004317.g Lus10031232.g Lus10014647.g Lus10035786.g Lus10017471.g Lus10029696.g Lus10016921.g Lus10033324.g Lus10031233.g Lus10040650.g Lus10024843.g Lus10023120.g Lus10028811.g
Lus10019540.g Lus10034106.g Lus10014011.g Lus10013781.g Lus10036436.g Lus10029780.g Lus10007353.g Lus10034577.g Lus10034805.g Lus10025715.g Lus10042810.g Lus10035812.g Lus10016305.g Lus10042417.g Lus10033321.g Lus10018587.g Lus10034062.g Lus10017962.g Lus10023252.g Lus10040508.g Lus10042735.g Lus10034780.g Lus10005161.g Lus10012032.g Lus10022635.g
Lus10011158.g Lus10001961.g Lus10002737.g Lus10020268.g Lus10009930.g Lus10039180.g Lus10024644.g Lus10010964.g Lus10031807.g Lus10023210.g Lus10036191.g Lus10014487.g Lus10019485.g Lus10036894.g Lus10025635.g Lus10042560.g Lus10043482.g Lus10003126.g Lus10031360.g Lus10037539.g Lus10032866.g Lus10011309.g Lus10036274.g Lus10018756.g Lus10038368.g
Lus10013141.g

Regulon: Lus10034280.g targets
